Pathway: Oxidative phosphorylation - Halostagnicola larsenii
KEGG pathway hlr00190
Organism: Halostagnicola larsenii (Prokaryotes > Archaea > Methanobacteriota > Halostagnicola)
Genes are placed on KEGG's reference pathway by orthology. The organism may not use every step.
Class: Metabolism > Energy metabolism

## Reactions
  Succinate + Quinone => Fumarate + Hydroquinone. Quinone + Succinate <=> Hydroquinone + Fumarate (R02164, EC 1.3.5.1). Catalysed by succinate dehydrogenase flavoprotein subunit: HALLA_09180; succinate dehydrogenase iron-sulfur subunit: HALLA_09175; succinate dehydrogenase cytochrome b subunit: HALLA_09165; succinate dehydrogenase membrane anchor subunit: HALLA_09170.
  Ubiquinone + NADH + H+ => Ubiquinol + NAD+. Ubiquinone + NADH + H+ + 4 H+ <=> Ubiquinol + NAD+ + 4 H+ (R11945, EC 7.1.1.2). Catalysed by NADH-quinone oxidoreductase subunit A: HALLA_09050; NADH-quinone oxidoreductase subunit B: HALLA_09045; NADH-quinone oxidoreductase subunit F: HALLA_00260, HALLA_02575; NADH-quinone oxidoreductase subunit H: HALLA_09035; NADH-quinone oxidoreductase subunit I: HALLA_09030; NADH-quinone oxidoreductase subunit J: HALLA_09020, HALLA_09025; NADH-quinone oxidoreductase subunit K: HALLA_09015; NADH-quinone oxidoreductase subunit L: HALLA_09010; NADH-quinone oxidoreductase subunit N: HALLA_09000; NADH-quinone oxidoreductase subunit C/D: HALLA_09040.

## Other genes on the map
  HALLA_15665: NADH dehydrogenase [K03885; EC 1.6.5.9]
  HALLA_08930: protoheme IX farnesyltransferase [K02257; EC 2.5.1.141]
  HALLA_15740: hypothetical protein [K02277; EC 7.1.1.9]
  HALLA_20230: cox-type terminal oxidase subunit III [K02276; EC 7.1.1.9]
  HALLA_20210: cytochrome C oxidase [K02274; EC 7.1.1.9]
  HALLA_15735: cytochrome C oxidase subunit I [K15408; EC 7.1.1.9]
  HALLA_15730: cytochrome C oxidase subunit II [K02275; EC 7.1.1.9]
  HALLA_20200: cytochrome C oxidase subunit II [K02275; EC 7.1.1.9]
  HALLA_14995: cytochrome oxidase assembly protein [K02259; EC 1.17.99.9]
  HALLA_16970: cytochrome D oxidase subunit I [K00425; EC 7.1.1.7]
  HALLA_16975: cytochrome D oxidase subunit II [K00426; EC 7.1.1.7]
  HALLA_17205: V-type ATP synthase subunit A [K02117; EC 7.1.2.2, 7.2.2.1]
  HALLA_17210: V-type ATP synthase subunit B [K02118]
  HALLA_17195: ATP synthase subunit C [K02119]
  HALLA_17235: ATP synthase subunit D [K02120]
  HALLA_17190: ATP synthase subunit E [K02121]
  HALLA_17200: ATP synthase subunit F [K02122]
  HALLA_17175: ATP synthase subunit H [K02107]
  HALLA_17180: ATP synthase subunit I [K02123]
  HALLA_17185: ATP synthase subunit K [K02124]
  HALLA_14795: inorganic pyrophosphatase [K01507; EC 3.6.1.1]
  HALLA_02720: polyphosphate kinase [K00937; EC 2.7.4.1]

## Compounds on the reference map, across all species
H2O; ATP; NAD+; NADH; Oxygen; ADP; Orthophosphate; Diphosphate; Succinate; H+; Fumarate; Triphosphate

## Modules complete in this genome
  Succinate dehydrogenase, prokaryotes (M00149)
  Cytochrome c oxidase, prokaryotes (M00155)
  V/A-type ATPase, prokaryotes (M00159)
